Organism: Trichococcus patagoniensis. Proteins placed by automatic annotation (unreviewed entries).

Sub-pathway: 2-oxobutanoate from L-threonine
Step 1 of 1: threonine ammonia-lyase (EC 4.3.1.19). Genes: ilvA (C8U37_10841, A0A2T5IKX1)
  L-threonine = 2-oxobutanoate + NH4(+) [RHEA:22108]

Sub-pathway: L-isoleucine from 2-oxobutanoate
Step 1 of 4: acetolactate synthase (EC 2.2.1.6). Genes: C8U37_10843 (A0A2T5IKX2), C8U37_10844 (A0A2T5IKX7)
  2 pyruvate + H(+) = (2S)-2-acetolactate + CO2 [RHEA:25249]
Step 2 of 4: ketol-acid reductoisomerase (NADP(+)) (EC 1.1.1.86); ketol-acid reductoisomerase [NAD(P)(+)] (EC 1.1.1.383). Genes: ilvC (C8U37_10842, A0A2T5IKW6)
  (2R)-2,3-dihydroxy-3-methylbutanoate + NADP(+) = (2S)-2-acetolactate + NADPH + H(+) [RHEA:22068]
  (2R,3R)-2,3-dihydroxy-3-methylpentanoate + NADP(+) = (S)-2-ethyl-2-hydroxy-3-oxobutanoate + NADPH + H(+) [RHEA:13493]
Step 3 of 4: dihydroxy-acid dehydratase (EC 4.2.1.9). Genes: ilvD (C8U37_10383, A0A2T5IPE6)
  (2R)-2,3-dihydroxy-3-methylbutanoate = 3-methyl-2-oxobutanoate + H2O [RHEA:24809]
  (2R,3R)-2,3-dihydroxy-3-methylpentanoate = (S)-3-methyl-2-oxopentanoate + H2O [RHEA:27694]
Step 3 of 4: dihydroxy-acid dehydratase (EC 4.2.1.9). Genes: ilvD (C8U37_11829, A0A2T5IEG6)
  (2R,3R)-2,3-dihydroxy-3-methylpentanoate = (S)-3-methyl-2-oxopentanoate + H2O [RHEA:27694]
  (2R)-2,3-dihydroxy-3-methylbutanoate = 3-methyl-2-oxobutanoate + H2O [RHEA:24809]
Step 4 of 4: branched-chain-amino-acid transaminase (EC 2.6.1.42). Genes: C8U37_1301 (A0A2T5I8S7)
  L-valine + 2-oxoglutarate = 3-methyl-2-oxobutanoate + L-glutamate [RHEA:24813]
  L-leucine + 2-oxoglutarate = 4-methyl-2-oxopentanoate + L-glutamate [RHEA:18321]
  L-isoleucine + 2-oxoglutarate = (S)-3-methyl-2-oxopentanoate + L-glutamate [RHEA:24801]

Pathway: L-isoleucine biosynthesis (amino-acid biosynthesis) in Trichococcus patagoniensis.
